Organism: Pseudoalteromonas ulvae. Proteins placed by automatic annotation (unreviewed entries).

Member: 3-hydroxyisobutyrate dehydrogenase (EC 1.1.1.31). Genes: B1199_15555 (A0A244CMD0)
  3-hydroxy-2-methylpropanoate + NAD(+) = 2-methyl-3-oxopropanoate + NADH + H(+) [RHEA:17681]

Pathway: L-valine degradation (amino-acid degradation) in Pseudoalteromonas ulvae.
